A KEGG organism pathway
Organism: Anopheles coluzzii (Eukaryotes > Animals > Insects > Diptera)
Derived from the reference map by orthology, which does not show that the pathway is active here.
Only part of this genome's gene assignments is listed here.

Genes
  Cdk7 (120952909): cyclin-dependent kinase 7 [K02202; EC 2.7.11.22, 2.7.11.23]
  DNApol-epsilon255 (120952664): DNA polymerase epsilon subunit 1 [K02324; EC 2.7.7.7]
  DNApol-epsilon58 (120952151): DNA polymerase epsilon subunit 2 [K02325; EC 2.7.7.7]
  Chrac-14 (120951892): DNA polymerase epsilon subunit 3 [K02326; EC 2.7.7.7]
  PolD1 (120955409): DNA polymerase delta subunit 1 [K02327; EC 2.7.7.7]
  PolD2 (120957413): DNA polymerase delta subunit 2 [K02328]
  RpII215 (120954743): DNA-directed RNA polymerase II subunit RPB1 [K03006; EC 2.7.7.6]
  Rpb10 (120955306): DNA-directed RNA polymerases I, II, and III subunit RPABC5 [K03007]
  Rpb11 (120957308): DNA-directed RNA polymerase II subunit RPB11 [K03008]
  Rpb12 (120959541): DNA-directed RNA polymerases I, II, and III subunit RPABC4 [K03009]
  RpII140 (120961518): DNA-directed RNA polymerase II subunit RPB2 [K03010; EC 2.7.7.6]
  120957763: DNA-directed RNA polymerase II subunit RPB3 [K03011]
  Polr2D (120952813): DNA-directed RNA polymerase II subunit RPB4 [K03012]
  Rpb5 (120957787): DNA-directed RNA polymerases I, II, and III subunit RPABC1 [K03013]
  RpII18 (120951243): DNA-directed RNA polymerases I, II, and III subunit RPABC2 [K03014]
  Rpb7 (120952590): DNA-directed RNA polymerase II subunit RPB7 [K03015]
  RpII15 (120959786): DNA-directed RNA polymerase II subunit RPB9 [K03017]
  Tfb1 (120956984): transcription initiation factor TFIIH subunit 1 [K03141]
  Ssl1 (120956021): transcription initiation factor TFIIH subunit 2 [K03142]
  Tfb4 (120955360): transcription initiation factor TFIIH subunit 3 [K03143]
  mrn (120955846): transcription initiation factor TFIIH subunit 4 [K03144]
  PolD3 (120958666): DNA polymerase delta subunit 3 [K03504]
  PolE4 (120947703): DNA polymerase epsilon subunit 4 [K03506; EC 2.7.7.7]
  120947991: E3 ubiquitin-protein ligase RBX1 [K03868; EC 2.3.2.32]
  PCNA (120958991): proliferating cell nuclear antigen [K04802]
  CycH (120955253): cyclin H [K06634]
  RpA-70 (120951289): replication protein A 70 kDa DNA-binding subunit [K07466]
  Cul4 (120947578): cullin 4 [K10609]
  pic (120947601): DNA damage-binding protein 1 [K10610]
  RPA2 (120959059): replication factor A2 [K10739]
  120959362: replication factor A3 [K10740]
  DNAlig1 (120956371): DNA ligase 1 [K10747; EC 6.5.1.1, 6.5.1.6, 6.5.1.7]
  Gnf1 (120950370): replication factor C subunit 1 [K10754]
  120953925: replication factor C subunit 4 [K10755]
  RfC38 (120956537): replication factor C subunit 3 [K10756]
  120951655: LOW QUALITY PROTEIN: DNA repair protein complementing XP-C cells homolog [K10838]
  120951224: UV excision repair protein RAD23 [K10839]
  Mat1 (120956557): CDK-activating kinase assembly factor MAT1 [K10842]
  hay (120957594): DNA excision repair protein ERCC-3 [K10843; EC 5.6.2.4]
  Xpd (120951244): DNA excision repair protein ERCC-2 [K10844; EC 5.6.2.3]
  Tfb5 (120956162): TFIIH basal transcription factor complex TTD-A subunit [K10845]
  mus201 (120957925): DNA excision repair protein ERCC-5 [K10846]
  Xpac (120949527): DNA-repair protein complementing XP-A cells [K10847]
  mei-9 (120951447): DNA excision repair protein ERCC-4 [K10848; EC 3.1.-.-]
  Ercc1 (120952587): DNA excision repair protein ERCC-1 [K10849]

The pathway described above: Nucleotide excision repair - Anopheles coluzzii
KEGG pathway acoz03420
Class: Genetic Information Processing > Replication and repair

Nucleotide excision repair (NER) is a mechanism to recognize and repair bulky DNA damage caused by compounds, environmental carcinogens, and exposure to UV-light. In humans hereditary defects in the NER pathway are linked to at least three diseases: xeroderma pigmentosum (XP), Cockayne syndrome (CS), and trichothiodystrophy (TTD). The repair of damaged DNA involves at least 30 polypeptides within two different sub-pathways of NER known as transcription-coupled repair (TCR-NER) and global genome repair (GGR-NER). TCR refers to the expedited repair of lesions located in the actively transcribed strand of genes by RNA polymerase II (RNAP II). In GGR-NER the first step of damage recognition involves XPC-hHR23B complex together with XPE complex (in prokaryotes, uvrAB complex). The following steps of GGR-NER and TCR-NER are similar.
